Organism: Caryophanon tenue. Proteins placed by automatic annotation (unreviewed entries).

Sub-pathway: (S)-dihydroorotate from bicarbonate
Step 1 of 3: carbamoyl-phosphate synthase (glutamine-hydrolyzing) (EC 6.3.5.5); glutaminase (EC 3.5.1.2). Genes: carA (A6M13_09900, A0A1C0YK99)
  hydrogencarbonate + L-glutamine + 2 ATP + H2O = carbamoyl phosphate + L-glutamate + 2 ADP + phosphate + 2 H(+) [RHEA:18633]
  L-glutamine + H2O = L-glutamate + NH4(+) [RHEA:15889]
Step 1 of 3: carbamoyl-phosphate synthase (glutamine-hydrolyzing) (EC 6.3.5.5); carbamoyl-phosphate synthase (ammonia) (EC 6.3.4.16). Genes: carB (A6M13_09905, A0A1C0YKA8)
  hydrogencarbonate + L-glutamine + 2 ATP + H2O = carbamoyl phosphate + L-glutamate + 2 ADP + phosphate + 2 H(+) [RHEA:18633]
  hydrogencarbonate + NH4(+) + 2 ATP = carbamoyl phosphate + 2 ADP + phosphate + 2 H(+) [RHEA:18029]
Step 2 of 3: aspartate carbamoyltransferase (EC 2.1.3.2). Genes: pyrB (A6M13_09890, A0A1C0YK95)
  carbamoyl phosphate + L-aspartate = N-carbamoyl-L-aspartate + phosphate + H(+) [RHEA:20013]
Step 3 of 3: dihydroorotase (EC 3.5.2.3). Genes: pyrC (A6M13_09895, A0A1C0YKA0)
  (S)-dihydroorotate + H2O = N-carbamoyl-L-aspartate + H(+) [RHEA:24296]

Sub-pathway: orotate from (S)-dihydroorotate (NAD(+) route)
Step 1 of 1: dihydroorotate dehydrogenase (NAD(+)) (EC 1.3.1.14). Genes: pyrD (A6M13_09915, A0A1C0YKC6)
  (S)-dihydroorotate + NAD(+) = orotate + NADH + H(+) [RHEA:13513]
  (S)-dihydroorotate + A = orotate + AH2 [RHEA:18073]

Sub-pathway: UMP from orotate
Step 1 of 2: orotate phosphoribosyltransferase (EC 2.4.2.10). Genes: pyrE (A6M13_09925, A0A1C0YKA6)
  orotidine 5'-phosphate + diphosphate = orotate + 5-phospho-alpha-D-ribose 1-diphosphate [RHEA:10380]
Step 2 of 2: orotidine-5'-phosphate decarboxylase (EC 4.1.1.23). Genes: pyrF (A6M13_09920, A0A1C0YKE2)
  orotidine 5'-phosphate + H(+) = UMP + CO2 [RHEA:11596]

Not placed at a step:
Other members. Genes: pyrK (A6M13_09910, A0A1C0YKK4)

Pathway: UMP biosynthesis via de novo pathway (pyrimidine metabolism) in Caryophanon tenue.
